Organism: Actinidia chinensis
Source: MapMan bin assignment (PLAZA 5.0)

Genes assigned to this bin (4):
Actinidia10702 Actinidia09957 Actinidia05129 Actinidia35312

MapMan bin: Cell cycle organisation > cytokinesis > preprophase microtubule organization > microtubule-based motor protein (Kinesin-14)
Identifier: 13.4.1.6
Parent bin: Cell cycle organisation > cytokinesis > preprophase microtubule organization
